Biosynthesis of various plant secondary metabolites - Ensifer sp. PDNC004
KEGG pathway enp00999
Organism: Ensifer sp. PDNC004 (Prokaryotes > Bacteria > Alphaproteobacteria > Ensifer)
Derived from the reference map by orthology, which does not show that the pathway is active here.
Class: Metabolism > Biosynthesis of other secondary metabolites

## Reactions
  L-Methionine => S-Adenosyl-L-methionine. Orthophosphate + Diphosphate + S-Adenosyl-L-methionine <=> ATP + L-Methionine + H2O (R00177, EC 2.5.1.6). Catalysed by S-adenosylmethionine synthetase: JVX98_20305.
  cis-beta-D-Glucosyl-2-hydroxycinnamate => cis-2-Hydroxycinnamate. cis-beta-D-Glucosyl-2-hydroxycinnamate + H2O <=> cis-2-Hydroxycinnamate + D-Glucose (R04998, EC 3.2.1.21). Catalysed by beta-glucosidase: JVX98_24650.
  3-Dehydroshikimate => 3,5-Dehydroshikimate. 3-Dehydroshikimate + NADP+ <=> 3,5-Dehydroshikimate + NADPH + H+ (R12885, EC 1.1.1.25). Catalysed by shikimate dehydrogenase: JVX98_22515.
